Carbohydrate-active enzymes of one genome, by CAZy family (locus or protein name [GenBank protein]).
Glycoside Hydrolases (GH) in 133 proteins; GlycosylTransferases (GT) in 73 proteins; Polysaccharide Lyases (PL) in 3 proteins; Carbohydrate Esterases (CE) in 13 proteins; Auxiliary Activitys (AA) in 2 proteins; Carbohydrate-Binding Modules (CBM) in 71 proteins

GH1 (3): Q2K21_28995 [WNC01772.1]; Q2K21_30410 [WNC02030.1]; Q2K21_18105 [WNB99825.1]
GH2 (2): Q2K21_11130 [WNB98585.1]; Q2K21_13875 [WNB99075.1]
GH3 (4): Q2K21_30155 [WNC01983.1]; Q2K21_16105 [WNB99473.1]; Q2K21_28655 [WNC03258.1]; Q2K21_16100 [WNB99472.1]
GH3+CBM6 (1): Q2K21_08420 [WNB98099.1]
GH3+CBM92+CBM6 (1): Q2K21_31315 [WNC02192.1]
GH4 (2): Q2K21_13905 [WNB99080.1]; Q2K21_29760 [WNC01913.1]
GH5 (2): Q2K21_17970 [WNB99800.1]; Q2K21_19730 [WNC00120.1]
GH6 (1): Q2K21_30585 [WNC02059.1]
GH10+CBM13 (1): Q2K21_20880 [WNC00323.1]
GH12 (1): Q2K21_08445 (fragment) [WNB98103.1]
GH13 (7): Q2K21_27320 [WNC01474.1]; Q2K21_27315 [WNC01473.1]; Q2K21_07195 (TreS) [WNB97880.1]; Q2K21_10820 (TreY) [WNB98528.1]; Q2K21_10035 (fragment) [WNB98384.1]; Q2K21_07200 [WNB97881.1]; Q2K21_14035 [WNB99103.1]
GH13+CBM41+CBM41+CBM48+GH13 (1): Q2K21_27310 (PulA) [WNC01472.1]
GH15 (4): Q2K21_25110 [WNC01069.1]; Q2K21_18515 [WNB99901.1]; Q2K21_16455 [WNB99538.1]; Q2K21_24565 [WNC00973.1]
GH16 (1): Q2K21_10530 [WNB98474.1]
GH16+CBM6 (1): Q2K21_13830 [WNB99066.1]
GH18 (2): Q2K21_22520 [WNC00609.1]; Q2K21_21200 [WNC00373.1]
GH20 (2): Q2K21_31210 [WNC02172.1]; Q2K21_04310 [WNB97356.1]
GH23 (1): Q2K21_34455 [WNC02757.1]
GH25 (2): Q2K21_25185 [WNC01084.1]; Q2K21_07360 [WNB97911.1]
GH27+CBM13 (2): Q2K21_17360 [WNB99689.1]; Q2K21_15625 [WNB99389.1]
GH27+CBM35 (1): Q2K21_16795 [WNB99593.1]
GH27+CBM35+CBM13 (1): Q2K21_32150 [WNC02343.1]
GH29+CBM13 (2): Q2K21_17345 [WNB99686.1]; Q2K21_15645 [WNB99393.1]
GH30 (1): Q2K21_30655 [WNC02072.1]
GH30+CBM13 (1): Q2K21_11150 [WNB98589.1]
GH31 (3): Q2K21_08435 [WNB98102.1]; Q2K21_31305 (YicI) [WNC02190.1]; Q2K21_22310 [WNC00571.1]
GH32+CBM38+CBM32+GH32 (1): Q2K21_10005 [WNB98378.1]
GH33 (1): Q2K21_28970 [WNC01767.1]
GH35 (1): Q2K21_28325 [WNC01658.1]
GH36 (3): Q2K21_14800 [WNB99242.1]; Q2K21_16810 [WNB99596.1]; Q2K21_34910 (fragment) [WNC02824.1]
GH38 (2): Q2K21_13910 [WNB99081.1]; Q2K21_19720 [WNC00119.1]
GH39 (1): Q2K21_24285 [WNC03213.1]
GH39+CBM13 (1): Q2K21_15635 [WNB99391.1]
GH42 (3): Q2K21_34905 [WNC02823.1]; Q2K21_16970 [WNB99623.1]; Q2K21_08425 [WNB98100.1]
GH43 (1): Q2K21_11070 [WNB98576.1]
GH43+CBM13 (2): Q2K21_17325 [WNB99683.1]; Q2K21_11075 [WNC03089.1]
GH43+CBM42 (1): Q2K21_18170 [WNB99837.1]
GH43+CBM91 (1): Q2K21_28640 [WNC01713.1]
GH43+CBM91+CBM13 (1): Q2K21_17385 [WNB99693.1]
GH51 (2): Q2K21_28330 [WNC01659.1]; Q2K21_23360 [WNC00756.1]
GH54+CBM13 (2): Q2K21_15630 [WNB99390.1]; Q2K21_15600 [WNC03133.1]
GH54+CBM42 (1): Q2K21_17380 [WNB99692.1]
GH59+CBM13 (1): Q2K21_15640 [WNB99392.1]
GH63 (1): Q2K21_28700 [WNC01723.1]
GH64+CBM6 (1): Q2K21_21205 [WNC00374.1]
GH65 (1): Q2K21_18245 [WNB99851.1]
GH75 (2): Q2K21_17155 [WNB99654.1]; Q2K21_13205 [WNB98956.1]
GH76 (1): Q2K21_21165 [WNC00368.1]
GH77 (1): Q2K21_29700 (MalQ) [WNC01902.1]
GH78 (2): Q2K21_20940 [WNC00333.1]; Q2K21_21170 [WNC00369.1]
GH92 (3): Q2K21_10335 [WNB98437.1]; Q2K21_10330 [WNB98436.1]; Q2K21_19830 [WNC00139.1]
GH95 (3): Q2K21_16790 [WNB99592.1]; Q2K21_08430 [WNB98101.1]; Q2K21_18430 (fragment) [WNB99886.1]
GH97 (2): Q2K21_17330 [WNB99684.1]; Q2K21_00760 (fragment) [WNB96715.1]
GH113 (1): Q2K21_26225 [WNC01268.1]
GH146 (1): Q2K21_17895 (fragment) [WNB99786.1]
GH146+CBMnc (1): Q2K21_17350 [WNB99687.1]
GH176 (3): Q2K21_09395 [WNC03071.1]; Q2K21_02435 [WNB97017.1]; Q2K21_28705 [WNC01724.1]
GH178 (1): Q2K21_27825 [WNC01564.1]
GH184 (1): Q2K21_05650 [WNB97601.1]
GHnc (7): Q2K21_05845 [WNB97636.1]; Q2K21_24920 [WNC01034.1]; Q2K21_26035 [WNC01234.1]; Q2K21_27870 [WNC01573.1]; Q2K21_02940 [WNC02988.1]; Q2K21_32335 [WNC02376.1]; Q2K21_11575 [WNB98662.1]
GHnc+CBM50 (4): Q2K21_24455 [WNC00951.1]; Q2K21_32030 [WNC02321.1]; Q2K21_19860 [WNC00145.1]; Q2K21_32025 [WNC02320.1]
GT1 (1): Q2K21_11330 [WNB98621.1]
GT2 (26): Q2K21_04920 [WNB97467.1]; Q2K21_20330 [WNC00222.1]; Q2K21_31400 [WNC02207.1]; Q2K21_29315 [WNC01833.1]; Q2K21_24265 [WNC03212.1]; Q2K21_18080 [WNB99820.1]; Q2K21_31395 [WNC02206.1]; Q2K21_22485 [WNC00603.1]; Q2K21_31470 [WNC02220.1]; Q2K21_31390 [WNC02205.1]; Q2K21_09335 [WNB98259.1]; Q2K21_26235 [WNC03236.1]; Q2K21_31425 [WNC02211.1]; Q2K21_04925 [WNB97468.1]; Q2K21_09300 [WNB98253.1]; Q2K21_30575 [WNC02057.1]; Q2K21_04405 [WNB97373.1]; Q2K21_31465 [WNC02219.1]; Q2K21_01275 [WNB96812.1]; Q2K21_03400 [WNB97191.1]; Q2K21_29310 [WNC01832.1]; Q2K21_09760 [WNB98335.1]; Q2K21_35085 [WNC02852.1]; Q2K21_16570 [WNB99555.1]; Q2K21_04415 [WNB97375.1]; Q2K21_31720 [WNC02263.1]
GT4 (19): Q2K21_24580 [WNC00976.1]; Q2K21_00940 [WNB96746.1]; Q2K21_28360 [WNC01665.1]; Q2K21_27835 [WNC01566.1]; Q2K21_00925 [WNB96743.1]; Q2K21_10415 [WNB98452.1]; Q2K21_22970 [WNC00692.1]; Q2K21_22430 [WNC00593.1]; Q2K21_13705 [WNC03119.1]; Q2K21_29625 [WNC03268.1]; Q2K21_05830 [WNB97634.1]; Q2K21_09795 [WNC03076.1]; Q2K21_29320 [WNC01834.1]; Q2K21_34110 (MshA) [WNC02691.1]; Q2K21_19845 (GlgA) [WNC00142.1]; Q2K21_18085 [WNB99821.1]; Q2K21_22425 [WNC00592.1]; Q2K21_02430 [WNB97016.1]; Q2K21_26825 [WNC01379.1]
GT8 (1): Q2K21_04385 [WNB97369.1]
GT20 (1): Q2K21_33815 [WNC02637.1]
GT26 (1): Q2K21_00960 [WNB96750.1]
GT28 (1): Q2K21_26555 (MurG) [WNC01328.1]
GT35 (1): Q2K21_07210 [WNB97883.1]
GT39 (2): Q2K21_27600 [WNC01525.1]; Q2K21_32355 [WNC02379.1]
GT51 (6): Q2K21_00755 [WNB96714.1]; Q2K21_35575 [WNC02936.1]; Q2K21_01415 [WNB96836.1]; Q2K21_05235 [WNB97524.1]; Q2K21_28030 [WNC03252.1]; Q2K21_30830 [WNC02103.1]
GT81 (1): Q2K21_33810 [WNC02636.1]
GT87 (2): Q2K21_17035 [WNB99634.1]; Q2K21_27910 [WNC01581.1]
GT119 (3): Q2K21_26560 (FtsW) [WNC01329.1]; Q2K21_00140 [WNB96606.1]; Q2K21_29390 (RodA) [WNC01847.1]
GTnc (7): Q2K21_31660 [WNC02252.1]; Q2K21_01745 [WNB96894.1]; Q2K21_00935 (fragment) [WNB96745.1]; Q2K21_24425 [WNC00946.1]; Q2K21_24270 [WNC00921.1]; Q2K21_00870 (fragment) [WNB96734.1]; Q2K21_14715 [WNC03126.1]
PL3 (1): Q2K21_25395 (fragment) [WNC01124.1]
PL9 (1): Q2K21_25400 [WNC01125.1]
PL12 (1): Q2K21_09810 [WNB98344.1]
CE4 (3): Q2K21_19605 [WNC00096.1]; Q2K21_19215 [WNC00027.1]; Q2K21_11295 [WNC03093.1]
CE4+GT2 (1): Q2K21_00750 [WNB96713.1]
CE7 (2): Q2K21_28650 (fragment) [WNC01715.1]; Q2K21_17090 [WNB99642.1]
CE9 (1): Q2K21_33835 (NagA) [WNC02641.1]
CE12 (1): Q2K21_10420 [WNB98453.1]
CE14 (3): Q2K21_05590 (MshB) [WNB97591.1]; Q2K21_19100 [WNC00009.1]; Q2K21_04900 (McA) [WNB97463.1]
CEnc+CBM13 (2): Q2K21_15610 [WNB99387.1]; Q2K21_15650 [WNB99394.1]
AA10 (2): Q2K21_10740 [WNB98512.1]; Q2K21_30555 [WNC02054.1]
CBM2 (1): Q2K21_11175 [WNB98593.1]
CBM2+GH18 (2): Q2K21_30415 [WNC02031.1]; Q2K21_06865 [WNB97820.1]
CBM2+GH48 (1): Q2K21_13180 [WNB98951.1]
CBM2+GH5 (1): Q2K21_13185 [WNB98952.1]
CBM2+GH6 (1): Q2K21_13190 [WNB98953.1]
CBM6 (1): Q2K21_13340 [WNB98982.1]
CBM13 (3): Q2K21_15970 [WNB99452.1]; Q2K21_00830 [WNB96728.1]; Q2K21_20875 (fragment) [WNC00322.1]
CBM13+GH141 (1): Q2K21_15605 [WNB99386.1]
CBM13+GH54 (1): Q2K21_15620 [WNB99388.1]
CBM13+GH55 (1): Q2K21_18470 [WNB99893.1]
CBM13+GH62 (3): Q2K21_17355 [WNB99688.1]; Q2K21_20885 [WNC00324.1]; Q2K21_19050 [WNC00001.1]
CBM13+GH74 (1): Q2K21_00815 [WNB96725.1]
CBM16+GH18 (3): Q2K21_05070 [WNC03016.1]; Q2K21_08370 [WNB98091.1]; Q2K21_13920 [WNB99082.1]
CBM32+CBM13+GH29 (1): Q2K21_17370 [WNB99691.1]
CBM32+CBM32+CBM32+GH87 (1): Q2K21_20120 [WNC00191.1]
CBM35 (1): Q2K21_33845 [WNC02643.1]
CBM42 (2): Q2K21_25575 [WNC01155.1]; Q2K21_27735 [WNC03249.1]
CBM48+GH13 (4): Q2K21_07185 (GlgB) [WNB97878.1]; Q2K21_10790 (TreZ) [WNB98522.1]; Q2K21_10825 (GlgX) [WNB98529.1]; Q2K21_07295 (GlgX) [WNB97898.1]
CBM50 (1): Q2K21_14805 [WNB99243.1]
CBM61+GH53 (1): Q2K21_16975 [WNB99624.1]
CBM63 (1): Q2K21_20165 [WNC00197.1]
CBM91 (1): Q2K21_17455 (fragment) [WNB99705.1]
CBMnc (1): Q2K21_31835 [WNC02286.1]

Together, these records describe Streptomyces sp. CGMCC 4.7035.